L-methionine biosynthesis via de novo pathway in Candidatus Nanopelagicus limnae

Class: Amino-acid biosynthesis. Proteins placed by automatic annotation (unreviewed entries).

Sub-pathway: L-homoserine from L-aspartate
Step 1 of 3: aspartate kinase (EC 2.7.2.4). Genes: B1s21122_06035 (A0A249JZB9)
  L-aspartate + ATP = 4-phospho-L-aspartate + ADP [RHEA:23776]
Step 2 of 3: aspartate-semialdehyde dehydrogenase (EC 1.2.1.11). Genes: asd (B1s21122_06030, A0A249JZB2)
  L-aspartate 4-semialdehyde + phosphate + NADP(+) = 4-phospho-L-aspartate + NADPH + H(+) [RHEA:24284]
Step 3 of 3: homoserine dehydrogenase (EC 1.1.1.3). Genes: B1s21122_05125 (A0A249JYU4)
  L-homoserine + NAD(+) = L-aspartate 4-semialdehyde + NADH + H(+) [RHEA:15757]
  L-homoserine + NADP(+) = L-aspartate 4-semialdehyde + NADPH + H(+) [RHEA:15761]

Sub-pathway: L-methionine from L-homocysteine (MetH route)
Step 1 of 1: methionine synthase (EC 2.1.1.13). Genes: metH (B1s21122_03290, A0A249JXX9)
  (6S)-5-methyl-5,6,7,8-tetrahydrofolate + L-homocysteine = (6S)-5,6,7,8-tetrahydrofolate + L-methionine [RHEA:11172]

Sub-pathway: O-acetyl-L-homoserine from L-homoserine
Step 1 of 1: homoserine O-acetyltransferase (EC 2.3.1.31). Genes: metXA (B1s21122_02395, A0A249JXG3)
  L-homoserine + acetyl-CoA = O-acetyl-L-homoserine + CoA [RHEA:13701]
